Organism: Mycobacterium angelicum. Proteins placed by automatic annotation (unreviewed entries).

Other members. Genes: BST12_02815 (A0A1X0A5U8), BST12_02210 (A0A1X0A714)

Pathway: phospholipid metabolism (lipid metabolism) in Mycobacterium angelicum.
